phytochromobilin biosynthesis

Organism: Zea mays NC350
Source: MaizeGDB_E2P2_NC350 E2P2 pathway table (computationally predicted pathway/genome database)

Identifier: PWY-7170
Pathway class: Cofactor, Carrier, and Vitamin Biosynthesis
Linked pathways: protoheme -> heme b biosynthesis I (aerobic)
Evidence in the reference record: experimental
References: PMID 16428602

Summary (from the reference record of this pathway):
Phytochromes are photoreceptors that respond to red and far-red light in photosynthetic organisms. Phytochromes are dimeric proteins with each monomer covalently attached with a bilin chromophore [PMID 16387836, 20534495]. The plant bilin chromophore (3E)-phytochromobilin is synthesized from heme in the chloroplast. The assembly of phytochrome occurs in the cytoplasm. The committed step in phytochromobilin biosynthesis is catalyzed by heme oxygenase (HO). Although HOs with other regiospecificities were known from bacteria and insects, the Arabidopsis HOs were shown to only produce biliverdin (BV) IXalpha isomer from heme [PMID 19860740]. BV is subsequently reduced in plants to (3Z)- and (3E)-phytochromobilin [PMID 7744741]. It's not clear whether the isomerization of (3Z) to (3E)-phytochromobilin is enzyme catalyzed or spontaneous. Different BV reductases with unique double bond specificities found in different organisms divert BV to distinct end products, such as bilirubin in mammals, phycocyanobilin and phycoerythrobilin in cyanobacteria and red algae, and phytochromobilin in plants and green algae [PMID 11283349].

Reaction steps:
1. protoheme + 3 dioxygen + 6 reduced ferredoxin [iron-sulfur] cluster + 8 H+ => biliverdin-IX-α + Fe2+ + carbon monoxide + 6 oxidized ferredoxin [iron-sulfur] cluster + 3 H2O (EC 1.14.15.20; RXN-17523)
   no enzyme is linked to this step in the database
2. biliverdin-IX-α + 2 reduced ferredoxin [iron-sulfur] cluster + 2 H+ => (3Z)-phytochromobilin + 2 oxidized ferredoxin [iron-sulfur] cluster (EC 1.3.7.4; 1.3.7.4-RXN)
   enzyme: phytochromobilin:ferredoxin oxidoreductase, encoded by Zm00036ab374300
3. (3Z)-phytochromobilin => (3E)-phytochromobilin (EC 5.2.1; RXN-13968)
   no enzyme is linked to this step in the database

Genes (1): Zm00036ab374300
